Flowering under drought stress

Organism: Triticum aestivum
Source: Plant Reactome R-TAE-9928785

Inferred computationally, by protein orthology, from the curated rice pathway; names of forms and residue numbers follow that pathway's proteins.

Parent pathway: Responses to stimuli: abiotic stimuli and stresses
Contains the pathways:
- Severe drought
- Mild drought

Members (sub-pathways included) (41): LOC100127071, LOC123043495, LOC123051362, LOC123062721, LOC123068975, LOC123071043, LOC123071541, LOC123077506, LOC123079879, LOC123092340, LOC123093767, LOC123097663, LOC123102999, LOC123105942, LOC123107566, LOC123116705, LOC123124558, LOC123125288, LOC123127760, LOC123128583, LOC123132311, LOC123133842, LOC123137489, LOC123138454, LOC123144843, LOC123145706, LOC123149675, LOC123150094, LOC123157113, LOC123159913, LOC123162402, LOC123165557, LOC123183422, LOC123187309, LOC542970, LOC543392, TraesCS4A02G122500, TraesCS4D02G341700, TraesCS6D02G116300, TraesCS7A02G115400, TraesCS7D02G213000